UMP biosynthesis via salvage pathway in Trifolium subterraneum

Class: Pyrimidine metabolism. Proteins placed by automatic annotation (unreviewed entries).

Sub-pathway: UMP from uridine
Step 1 of 1: uridine/cytidine kinase (EC 2.7.1.48). Genes: TSUD_255800 (A0A2Z6MNE2)
  uridine + ATP = UMP + ADP + H(+) [RHEA:16825]
  cytidine + ATP = CMP + ADP + H(+) [RHEA:24674]
Step 1 of 1: uridine/cytidine kinase (EC 2.7.1.48). Genes: TSUD_313830 (A0A2Z6M4D3), TSUD_166010 (A0A2Z6ML86)
  cytidine + ATP = CMP + ADP + H(+) [RHEA:24674]
  uridine + ATP = UMP + ADP + H(+) [RHEA:16825]

Not placed at a step:
Other members. Genes: TSUD_278030 (A0A2Z6MRE7), TSUD_264510 (A0A2Z6N170), TSUD_184820 (A0A2Z6NLX6)
